Gut microbiome atlas model msp_0260: Phenylalanine, tyrosine and tryptophan biosynthesis
Organism: Prevotella lascolaii (metagenomic species pangenome msp_0260)
18 reactions.
The model file names no subsystems; reactions are grouped by the subsystem or pathway that their identifiers have in BiGG, VMH, KEGG or MetaCyc, so a group may be only a fragment of its pathway.

1. L-Serine hydro-lyase (adding indoleglycerol-phosphate), EC 4.2.1.20
   L-Serine + indol -> H2O + L-Tryptophan  (cytosol)

2. L-Arogenate hydro-lyase (decarboxylating), EC 4.2.1.51, 4.2.1.91
   H+ + Pretyrosine -> H2O + CO2 + L-Phenylalanine  (cytosol)

3. Phosphoenolpyruvate:D-erythrose-4-phosphate, EC 2.5.1.54, 4.1.2.15
   H2O + Phosphoenolpyruvate + D-Erythrose4-phosphate -> Phosphate + H+ + DAHP  (cytosol)

4. 2-Dehydro-3-deoxy-D-arabino-heptonate 7-phosphate phosphate-lyase, EC 4.2.3.4, 4.6.1.3
   DAHP -> Phosphate + H+ + 5-Dehydroquinate  (cytosol)

5. 3-Dehydroquinate hydro-lyase, EC 4.2.1.10
   5-Dehydroquinate -> H2O + 3-Dehydroshikimate  (cytosol)

6. Shikimate:NADP+ 5-oxidoreductase, EC 1.1.1.25, 1.1.1.282
   NADP + Shikimate <-> NADPH + H+ + 3-Dehydroshikimate  (cytosol)

7. (1S,2R)-1-C-(indol-3-yl)glycerol 3-phosphate, EC 4.1.2.8, 4.2.1.20
   Glyceraldehyde3-phosphate + indol -> Indoleglycerol phosphate  (cytosol)

8. ATP:shikimate 3-phosphotransferase, EC 2.7.1.71
   ATP + Shikimate -> ADP + 3-phosphoshikimate  (cytosol)

9. Phosphoenolpyruvate:3-phosphoshikimate, EC 2.5.1.19
   Phosphoenolpyruvate + 3-phosphoshikimate <-> Phosphate + H+ + 5-O--1-Carboxyvinyl-3-phosphoshikimate  (cytosol)

10. 5-O-(1-Carboxyvinyl)-3-phosphoshikimate phosphate-lyase, EC 4.2.3.5
   5-O--1-Carboxyvinyl-3-phosphoshikimate -> Phosphate + H+ + Chorismate  (cytosol)

11. Chorismate pyruvate-lyase (amino-accepting), EC 4.1.3.27
   NH3 + Chorismate -> H2O + Pyruvate + H+ + Anthranilate  (cytosol)

12. N-(5-Phospho-D-ribosyl)anthranilate:pyrophosphate, EC 2.4.2.18
   Anthranilate + PRPP -> PPi + N-5-phosphoribosyl-anthranilate  (cytosol)

13. N-(5-Phospho-beta-D-ribosyl)anthranilate ketol-isomerase, EC 5.3.1.24
   N-5-phosphoribosyl-anthranilate <-> 1-(2-carboxyphenylamino)-1-deoxyribulose 5-phosphate  (cytosol)

14. 1-(2-Carboxyphenylamino)-1-deoxy-D-ribulose-5-phosphate, EC 4.1.1.48
   H+ + 1-(2-carboxyphenylamino)-1-deoxyribulose 5-phosphate -> H2O + CO2 + Indoleglycerol phosphate  (cytosol)

15. Chorismate pyruvate-lyase (amino-accepting), EC 4.1.3.27
   L-Glutamine + Chorismate -> Pyruvate + L-Glutamate + H+ + Anthranilate  (cytosol)

16. Chorismate pyruvatemutase, EC 5.4.99.5
   Chorismate -> Prephenate  (cytosol)

17. Prephenate hydro-lyase (decarboxylating), EC 4.2.1.51, 4.2.1.91
   H+ + Prephenate -> H2O + CO2 + Phenylpyruvate  (cytosol)

18. Prephenate:NAD+ oxidoreductase(decarboxylating), EC 1.3.1.12, 1.3.1.43, 1.3.1.52
   NAD + Prephenate -> NADH + CO2 + p-hydroxyphenylpyruvate  (cytosol)